# Coenzyme metabolism > thiamine pyrophosphate biosynthesis > hydroxymethylpyrimidine diphosphate biosynthesis > thiamine monophosphate phosphatase (Th2)

Organism: Ceratophyllum demersum
Source: MapMan bin assignment (PLAZA 5.0)

Genes assigned to this bin (3):
- CDE02G1172
- CDE08G1574
- CDE02G0381

Identifier: 7.2.1.3
Parent bin: Coenzyme metabolism > thiamine pyrophosphate biosynthesis > hydroxymethylpyrimidine diphosphate biosynthesis
